Target: Rreb1
Organism: Rattus norvegicus (translated from human by orthology)
Identifier: D3ZI11

Regulation collected from pathway and interaction resources:
1. Phosphorylation at Ser161 by Mapk3 [PhosphoSite]